GDP-alpha-D-mannose biosynthesis in Rahnella aquatilis CIP 78.65 = ATCC 33071

Class: Nucleotide-sugar biosynthesis. Proteins placed by automatic annotation (unreviewed entries).

Sub-pathway: GDP-alpha-D-mannose from alpha-D-mannose 1-phosphate (GTP route)
Step 1 of 1: mannose-1-phosphate guanylyltransferase (EC 2.7.7.13). Genes: Rahaq2_3678 (H2IPF8), Rahaq2_0626 (H2IUF9)
  alpha-D-mannose 1-phosphate + GTP + H(+) = GDP-alpha-D-mannose + diphosphate [RHEA:15229]
